Glycerol degradation via glycerol kinase pathway in Pandoraea sputorum

Class: Polyol metabolism. Proteins placed by automatic annotation (unreviewed entries).

Sub-pathway: sn-glycerol 3-phosphate from glycerol
Step 1 of 1: glycerol kinase (EC 2.7.1.30). Genes: glpK (SAMEA4530655_01632, A0A239SER0)
  glycerol + ATP = sn-glycerol 3-phosphate + ADP + H(+) [RHEA:21644]
